Calvin cycle in Bradyrhizobium canariense

Class: Carbohydrate biosynthesis. Proteins placed by automatic annotation (unreviewed entries).

Member: fructose-bisphosphate aldolase (EC 4.1.2.13). Genes: SAMN05444158_2370 (A0A1H1T1Q6), SAMN05444158_5935 (A0A1H2A790)
  beta-D-fructose 1,6-bisphosphate = D-glyceraldehyde 3-phosphate + dihydroxyacetone phosphate [RHEA:14729]
